Organism: Fibroporia radiculosa. Proteins placed by automatic annotation (unreviewed entries).

Other members. Genes: FIBRA_08982 (J4GXQ9), FIBRA_09135 (J4I3W1)

Pathway: FMN biosynthesis (cofactor biosynthesis) in Fibroporia radiculosa.
